Pathway: Glycosphingolipid biosynthesis - globo and isoglobo series - Harpegnathos saltator (Jerdon's jumping ant)
KEGG pathway hst00603
Organism: Harpegnathos saltator (Jerdon's jumping ant) (Eukaryotes > Animals > Insects > Hymenoptera)
Genes are placed on KEGG's reference pathway by orthology. The organism may not use every step.
Class: Metabolism > Glycan biosynthesis and metabolism

## Reactions
Lactosylceramide => Globotriaosylceramide. UDP-D-galactose + Lactosylceramide <=> UDP + Globotriaosylceramide (R05960, EC 2.4.1.228). Catalysed by lactosylceramide 4-alpha-galactosyltransferase: 105190591.
Globoside => Globotriaosylceramide. H2O + Globoside <=> N-Acetyl-D-galactosamine + Globotriaosylceramide (R05963, EC 3.2.1.52). Catalysed by hexosaminidase: 105181998, Hexo1 (105184376).
Galactosylgloboside => Globo-H. GDP-L-fucose + Galactosylgloboside <=> GDP + Globo-H (R05968, EC 2.4.1.69). Catalysed by galactoside 2-L-fucosyltransferase 1/2: 105188950.
Forssman antigen => Globoside. H2O + Forssman antigen <=> N-Acetyl-D-galactosamine + Globoside (R05966, EC 3.2.1.49). Catalysed by alpha-N-acetylgalactosaminidase: 105189481.
Globoside => IV4-alpha-Gal-Gb4Cer. UDP-D-galactose + Globoside <=> UDP + IV4-alpha-Gal-Gb4Cer (R11376, EC 2.4.1.228). Catalysed by lactosylceramide 4-alpha-galactosyltransferase: 105190591.
NORint => NOR2 antigen. UDP-D-galactose + NORint <=> UDP + NOR2 antigen (R11377, EC 2.4.1.228). Catalysed by lactosylceramide 4-alpha-galactosyltransferase: 105190591.
